Beta-alanine biosynthesis in Oryzias sinensis

Class: Amino-acid biosynthesis. Proteins placed by automatic annotation (unreviewed entries).

Member: dihydropyrimidine dehydrogenase (NADP(+)) (EC 1.3.1.2). Genes: ENSOSIG00000017085.1 (A0A8C8DW46)
  5,6-dihydrothymine + NADP(+) = thymine + NADPH + H(+) [RHEA:58284]
  5,6-dihydrouracil + NADP(+) = uracil + NADPH + H(+) [RHEA:18093]
